Pathway: Pyruvate metabolism - Methanothermobacter tenebrarum
KEGG pathway mtee00620
Organism: Methanothermobacter tenebrarum (Prokaryotes > Archaea > Methanobacteriota > Methanothermobacter)
Projected from a reference pathway through KEGG orthologs, so not all of it need apply to this organism.
Class: Metabolism > Carbohydrate metabolism

CAM (Crassulacean acid metabolism), dark (module M00168, complete in this genome)
(1) Phosphoenolpyruvate + CO2 => Oxaloacetate. Orthophosphate + Oxaloacetate <=> H2O + Phosphoenolpyruvate + CO2 (R00345, EC 4.1.1.31). Catalysed by phosphoenolpyruvate carboxylase: MTTB_04520.
(2) Oxaloacetate <=> (S)-Malate. (S)-Malate + NAD+ <=> Oxaloacetate + NADH + H+ (R00342, EC 1.1.1.37). Catalysed by malate dehydrogenase: MTTB_08480.

Further reactions
Pyruvate <=> Acetyl-CoA. 2 Reduced ferredoxin + Acetyl-CoA + CO2 + 2 H+ <=> 2 Oxidized ferredoxin + Pyruvate + CoA (R01196, EC 1.2.7.1, 1.2.7.11). Catalysed by pyruvate ferredoxin oxidoreductase alpha subunit: porA (MTTB_14570); pyruvate ferredoxin oxidoreductase beta subunit: MTTB_14580; pyruvate ferredoxin oxidoreductase delta subunit: MTTB_14560; pyruvate ferredoxin oxidoreductase gamma subunit: MTTB_14550; 2-oxoglutarate/2-oxoacid ferredoxin oxidoreductase subunit alpha: MTTB_03890; 2-oxoglutarate/2-oxoacid ferredoxin oxidoreductase subunit beta: MTTB_03880.
Enzyme N6-(dihydrolipoyl)lysine <=> Enzyme N6-(lipoyl)lysine. Enzyme N6-(dihydrolipoyl)lysine + NAD+ <=> Enzyme N6-(lipoyl)lysine + NADH + H+ (R07618, EC 1.8.1.4). Catalysed by dihydrolipoyl dehydrogenase: MTTB_13940.
Pyruvate <=> Phosphoenolpyruvate. ATP + Pyruvate + H2O <=> AMP + Phosphoenolpyruvate + Orthophosphate (R00199, EC 2.7.9.2). Catalysed by pyruvate, water dikinase: MTTB_02950.
Pyruvate => Acetyl phosphate. Pyruvate + Orthophosphate + Oxygen <=> Acetyl phosphate + Hydrogen peroxide + CO2 (R00207, EC 1.2.3.3). Catalysed by pyruvate oxidase: MTTB_09360.
Acetyl phosphate => Acetate. Acetyl phosphate + H2O <=> Acetate + Orthophosphate (R00317, EC 3.6.1.7). Catalysed by acylphosphatase: MTTB_03370.
Acetate <=> Acetyl adenylate. ATP + Acetate <=> Diphosphate + Acetyl adenylate (R00316, EC 6.2.1.1). Catalysed by acetyl-CoA synthetase: MTTB_08590, MTTB_10530, acsA (MTTB_12660).
Acetyl adenylate <=> Acetyl-CoA. Acetyl adenylate + CoA <=> AMP + Acetyl-CoA (R00236, EC 6.2.1.1). Catalysed by acetyl-CoA synthetase: MTTB_08590, MTTB_10530, acsA.
Acetyl-CoA => Acetoacetyl-CoA. 2 Acetyl-CoA <=> CoA + Acetoacetyl-CoA (R00238, EC 2.3.1.9). Catalysed by acetyl-CoA C-acetyltransferase: MTTB_05890.
Acetyl-CoA => (R)-2-Hydroxybutane-1,2,4-tricarboxylate. Acetyl-CoA + H2O + 2-Oxoglutarate <=> (R)-2-Hydroxybutane-1,2,4-tricarboxylate + CoA (R00271, EC 2.3.3.14). Catalysed by methanogen homocitrate synthase: aksA (MTTB_13800).
Pyruvate => Oxaloacetate. ATP + Pyruvate + HCO3- <=> ADP + Orthophosphate + Oxaloacetate (R00344, EC 6.4.1.1). Catalysed by pyruvate carboxylase subunit A: MTTB_11420; pyruvate carboxylase subunit B: MTTB_03050.
Acetyl-CoA => alpha-Isopropylmalate. alpha-Isopropylmalate + CoA <=> Acetyl-CoA + 3-Methyl-2-oxobutanoic acid + H2O (R01213, EC 2.3.3.13). Catalysed by 2-isopropylmalate synthase: MTTB_00510.
(S)-Malate <=> Fumarate. (S)-Malate <=> Fumarate + H2O (R01082, EC 4.2.1.2). Catalysed by fumarate hydratase subunit alpha: MTTB_04700, MTTB_14610; fumarate hydratase subunit beta: MTTB_02970, MTTB_11480.
(R)-S-Lactoylglutathione => (R)-Lactate. (R)-S-Lactoylglutathione + H2O <=> Glutathione + (R)-Lactate (R01736, EC 3.1.2.6). Catalysed by hydroxyacylglutathione hydrolase: MTTB_03160.
(S)-Lactaldehyde => (S)-Lactate. (S)-Lactaldehyde + NAD+ + H2O <=> (S)-Lactate + NADH + H+ (R01446, EC 1.2.1.22). Catalysed by lactaldehyde dehydrogenase: aldH1 (MTTB_04410).
(R)-S-Lactoylglutathione <=> Methylglyoxal. (R)-S-Lactoylglutathione <=> Glutathione + Methylglyoxal (R02530, EC 4.4.1.5). Catalysed by lactoylglutathione lyase: MTTB_13020.

Modules complete in this genome
CAM (Crassulacean acid metabolism), dark (M00168)
Pyruvate oxidation, pyruvate => acetyl-CoA (M00307)
